N-acetylmuramate degradation in Chitinophaga silvisoli

Class: Amino-sugar metabolism. Proteins placed by automatic annotation (unreviewed entries).

Member: N-acetylmuramic acid 6-phosphate etherase (EC 4.2.1.126). Genes: murQ (DXN04_24990, A0A3E1NVR8), murQ (DXN04_12730, A0A3E1P1W5)
  N-acetyl-D-muramate 6-phosphate + H2O = N-acetyl-D-glucosamine 6-phosphate + (R)-lactate [RHEA:26410]
